Organism: Lachnobacterium bovis. Proteins placed by automatic annotation (unreviewed entries).

Member: protein-tyrosine-phosphatase (EC 3.1.3.48). Genes: SAMN02910429_00248 (A0A1H9PG58)
  O-phospho-L-tyrosyl-[protein] + H2O = L-tyrosyl-[protein] + phosphate [RHEA:10684]

Pathway: capsule polysaccharide biosynthesis (capsule biogenesis) in Lachnobacterium bovis.
